Amino acid metabolism > aspartate group amino acid biosynthesis > aspartate-derived amino acids
Chenopodium quinoa, MapMan bin assignment (MapMan store resource 546)

Identifier: 4.2.2
Parent bin: Amino acid metabolism > aspartate group amino acid biosynthesis
Child terms with annotated genes: Amino acid metabolism > aspartate group amino acid biosynthesis > aspartate-derived amino acids > aspartate kinase (2); Amino acid metabolism > aspartate group amino acid biosynthesis > aspartate-derived amino acids > aspartate-semialdehyde dehydrogenase (2); Amino acid metabolism > aspartate group amino acid biosynthesis > aspartate-derived amino acids > lysine (13); Amino acid metabolism > aspartate group amino acid biosynthesis > aspartate-derived amino acids > bifunctional homoserine dehydrogenase and aspartate kinase (2); Amino acid metabolism > aspartate group amino acid biosynthesis > aspartate-derived amino acids > homoserine kinase (2); Amino acid metabolism > aspartate group amino acid biosynthesis > aspartate-derived amino acids > methionine (34); Amino acid metabolism > aspartate group amino acid biosynthesis > aspartate-derived amino acids > threonine (2); Amino acid metabolism > aspartate group amino acid biosynthesis > aspartate-derived amino acids > isoleucine (29)

Amino acid metabolism > aspartate group amino acid biosynthesis > aspartate-derived amino acids > aspartate kinase (2):
aur62028850-ra, aur62005706-ra

Amino acid metabolism > aspartate group amino acid biosynthesis > aspartate-derived amino acids > aspartate-semialdehyde dehydrogenase (2):
aur62015160-ra, aur62017612-ra

Amino acid metabolism > aspartate group amino acid biosynthesis > aspartate-derived amino acids > lysine (13):
aur62011292-ra, aur62014235-ra, aur62016240-ra, aur62016767-ra, aur62021096-ra, aur62026834-ra, aur62028616-ra, aur62031442-ra, aur62032340-ra, aur62032781-ra, aur62033638-ra, aur62037218-ra, aur62038459-ra

Amino acid metabolism > aspartate group amino acid biosynthesis > aspartate-derived amino acids > bifunctional homoserine dehydrogenase and aspartate kinase (2):
- aur62028102-ra
- aur62005967-ra

Amino acid metabolism > aspartate group amino acid biosynthesis > aspartate-derived amino acids > homoserine kinase (2):
aur62010176-ra, aur62013177-ra

Amino acid metabolism > aspartate group amino acid biosynthesis > aspartate-derived amino acids > methionine (34):
aur62001369-ra, aur62001595-ra, aur62002869-ra, aur62003294-ra, aur62010110-ra, aur62010319-ra, aur62011991-ra, aur62013103-ra, aur62018105-ra, aur62019437-ra, aur62020185-ra, aur62025268-ra, aur62025269-ra, aur62025270-ra, aur62025585-ra, aur62027167-ra, aur62028271-ra, aur62032310-ra, aur62032480-ra, aur62034439-ra, aur62034683-ra, aur62035223-ra, aur62035313-ra, aur62035930-ra, aur62036261-ra,
aur62038283-ra, aur62039068-ra, aur62039195-ra, aur62039712-ra, aur62040828-ra, aur62042248-ra, aur62043947-ra, aur62043948-ra, aur62044501-ra

Amino acid metabolism > aspartate group amino acid biosynthesis > aspartate-derived amino acids > threonine (2):
aur62034115-ra, aur62041284-ra

Amino acid metabolism > aspartate group amino acid biosynthesis > aspartate-derived amino acids > isoleucine (29):
aur62000260-ra aur62002447-ra aur62003158-ra aur62003521-ra aur62006502-ra aur62006608-ra aur62007054-ra aur62007978-ra aur62010687-ra aur62015777-ra aur62015873-ra aur62016539-ra aur62017196-ra aur62017833-ra aur62019918-ra aur62020350-ra aur62020441-ra aur62021367-ra aur62021368-ra aur62023742-ra aur62029606-ra aur62033279-ra aur62033280-ra aur62033281-ra aur62034831-ra
aur62034980-ra aur62038932-ra aur62039005-ra aur62039336-ra
